A KEGG organism pathway
Organism: Treponema pedis (Prokaryotes > Bacteria > Spirochaetota > Treponema)
The steps and any description are KEGG's general ones. This genome's genes are matched to them by orthology.

[Reaction sequence 1]
1. Glycine + Lipoylprotein <=> [Protein]-S8-aminomethyldihydrolipoyllysine + CO2 (R03425, EC 1.4.4.2). Catalysed by glycine cleavage system P protein (glycine dehydrogenase) subunit 1: gcvP1 (TPE_1846); glycine cleavage system P protein (glycine dehydrogenase) subunit 2: gcvP2 (TPE_1847).
2. [Protein]-S8-aminomethyldihydrolipoyllysine + Tetrahydrofolate <=> Dihydrolipoylprotein + 5,10-Methylenetetrahydrofolate + Ammonia (R04125, EC 2.1.2.10). Catalysed by glycine cleavage system T protein (aminomethyltransferase): gcvT (TPE_1841).
3. Dihydrolipoylprotein <=> Lipoylprotein. Dihydrolipoylprotein + NAD+ <=> Lipoylprotein + NADH + H+ (R03815, EC 1.8.1.4). Catalysed by dihydrolipoyl dehydrogenase: lpdA (TPE_1433).
4. From the substrate of step 2: Glycine + Tetrahydrofolate => Ammonia + 5,10-Methylenetetrahydrofolate. Glycine + Tetrahydrofolate + NAD+ <=> 5,10-Methylenetetrahydrofolate + Ammonia + CO2 + NADH + H+ (R01221, EC 1.4.1.27). Catalysed by glycine cleavage system P protein (glycine dehydrogenase) subunit 1: gcvP1; glycine cleavage system P protein (glycine dehydrogenase) subunit 2: gcvP2; dihydrolipoyl dehydrogenase: lpdA; glycine cleavage system T protein (aminomethyltransferase): gcvT; glycine cleavage system H protein: gcvH (TPE_1845).

[Reaction sequence 2 (genes listed for only part of it)]
1. Octanoyl-[acp] => [Lipoyl-carrier protein E2]-N6-octanoyl-L-lysine. Reaction R12427. No gene is listed for this step.
2. [Lipoyl-carrier protein E2]-N6-octanoyl-L-lysine => Enzyme N6-(dihydrolipoyl)lysine. [Lipoyl-carrier protein E2]-N6-octanoyl-L-lysine + [Fe-S] cluster scaffold protein carrying a [4Fe-4S]2+ cluster + 2 S-Adenosyl-L-methionine + 2 Reduced [2Fe-2S] ferredoxin + 8 H+ <=> Enzyme N6-(dihydrolipoyl)lysine + [Fe-S] cluster scaffold protein + 2 Hydrogen sulfide + 4 Fe2+ + 2 L-Methionine + 2 5'-Deoxyadenosine + 2 Oxidized [2Fe-2S] ferredoxin (R12423, EC 2.8.1.8). Catalysed by lipoyl synthase: lipA (TPE_0768).
3. From the substrate of step 1: Octanoyl-[acp] => [Glycine cleavage system H]-N6-octanoyl-L-lysine. Reaction R12428. No gene is listed for this step.
4. [Glycine cleavage system H]-N6-octanoyl-L-lysine => Dihydrolipoylprotein. [Glycine cleavage system H]-N6-octanoyl-L-lysine + [Fe-S] cluster scaffold protein carrying a [4Fe-4S]2+ cluster + 2 S-Adenosyl-L-methionine + 2 Reduced [2Fe-2S] ferredoxin + 8 H+ <=> Dihydrolipoylprotein + [Fe-S] cluster scaffold protein + 2 Hydrogen sulfide + 4 Fe2+ + 2 L-Methionine + 2 5'-Deoxyadenosine + 2 Oxidized [2Fe-2S] ferredoxin (R12424, EC 2.8.1.8). Catalysed by lipoyl synthase: lipA.

[Further reactions]
* Enzyme N6-(dihydrolipoyl)lysine <=> Enzyme N6-(lipoyl)lysine. Enzyme N6-(dihydrolipoyl)lysine + NAD+ <=> Enzyme N6-(lipoyl)lysine + NADH + H+ (R07618, EC 1.8.1.4). Catalysed by dihydrolipoyl dehydrogenase: lpdA.
* (R)-Lipoate => Lipoyl-AMP. ATP + (R)-Lipoate <=> Diphosphate + Lipoyl-AMP (R07770, EC 6.3.1.20). Catalysed by lipoate---protein ligase: yhfJ (TPE_0767).
* Octanoic acid => [Lipoyl-carrier protein E2]-N6-octanoyl-L-lysine. ATP + Octanoic acid + Lipoyl-carrier protein E2 <=> [Lipoyl-carrier protein E2]-N6-octanoyl-L-lysine + AMP + Diphosphate (R12429, EC 6.3.1.20). Catalysed by lipoate---protein ligase: yhfJ.
* (R)-Lipoate => Lipoylprotein. ATP + (R)-Lipoate + Glycine cleavage system H <=> Lipoylprotein + AMP + Diphosphate (R12433, EC 6.3.1.20). Catalysed by lipoate---protein ligase: yhfJ.
* Dihydrolipoate => Dihydrolipoyl-AMP. ATP + Dihydrolipoate <=> Dihydrolipoyl-AMP + Diphosphate (R12434). Catalysed by lipoate---protein ligase: yhfJ.
* (R)-Lipoate => Enzyme N6-(lipoyl)lysine. ATP + (R)-Lipoate + Lipoyl-carrier protein E2 <=> Enzyme N6-(lipoyl)lysine + AMP + Diphosphate (R12449, EC 6.3.1.20). Catalysed by lipoate---protein ligase: yhfJ.

This pathway is Lipoic acid metabolism - Treponema pedis.
KEGG pathway tped00785
Class: Metabolism > Metabolism of cofactors and vitamins

[Modules complete in this genome]
* Glycine cleavage system (M00621)
* Pyruvate oxidation, pyruvate => acetyl-CoA (M00307)
